Organism: Porphyridium purpureum. Proteins placed by automatic annotation (unreviewed entries).

Other members. Genes: FVE85_3673 (A0A5J4YM60), FVE85_0897 (A0A5J4Z1F8)

Pathway: phosphatidylethanolamine biosynthesis (phospholipid metabolism) in Porphyridium purpureum.
